Oxidative Phosphorylation in Devosia crocina IPL20
Subsystem of EMBL GEMs Devosia crocina IPL20, a genome-scale metabolic model of Devosia crocina IPL20. It holds 25 reactions and 29 genes.
The model file names no subsystems; reactions are grouped by the subsystem or pathway that their identifiers have in BiGG, VMH, KEGG or MetaCyc, so a group may be only a fragment of its pathway.

1. Cytochrome oxidase bd (ubiquinol-8: 2 protons)
   2 H+ [cytosol] + 0.5 O2 [cytosol] + Ubiquinol-8 [cytosol] → H2O [cytosol] + Ubiquinone-8 [cytosol] + 2 H+ [extracellular space]
   Genes: WP_092424696.1 and WP_092424698.1

2. Cytochrome oxidase bd (ubiquinol-8: 2 protons) (periplasm)
   2 H+ [cytosol] + 0.5 O2 [cytosol] + Ubiquinol-8 [cytosol] → H2O [cytosol] + Ubiquinone-8 [cytosol] + 2 H+ [periplasm]
   Genes: WP_092424696.1 and WP_092424698.1

3. Cytochrome oxidase bo3 (ubiquinol-8: 2.5 protons)
   2.5 H+ [cytosol] + 0.5 O2 [cytosol] + Ubiquinol-8 [cytosol] → H2O [cytosol] + Ubiquinone-8 [cytosol] + 2.5 H+ [extracellular space]
   Genes: WP_092420609.1 and WP_092420612.1 and WP_092420614.1 and WP_092423796.1

4. Cytochrome oxidase bo3 (ubiquinol-8: 4 protons) (periplasm)
   4 H+ [cytosol] + 0.5 O2 [cytosol] + Ubiquinol-8 [cytosol] → H2O [cytosol] + Ubiquinone-8 [cytosol] + 4 H+ [periplasm]
   Genes: WP_092420609.1 and WP_092420612.1 and WP_092420614.1 and WP_092423796.1

5. Dimethyl sulfoxide reductase (Demethylmenaquinol 8)
   2-Demethylmenaquinol 8 [cytosol] + Dimethyl sulfoxide [extracellular space] → 2-Demethylmenaquinone 8 [cytosol] + Dimethyl sulfide [extracellular space] + H2O [extracellular space]

6. Glycerol-3-phosphate dehydrogenase (ubiquinone-8)
   Glycerol 3-phosphate + Ubiquinone-8 → Dihydroxyacetone phosphate + Ubiquinol-8  (cytosol)
   Genes: WP_092425034.1

7. Glucose dehydrogenase (ubiquinone-8 as acceptor)
   Ubiquinone-8 [cytosol] + D-Glucose [extracellular space] + H2O [extracellular space] → Ubiquinol-8 [cytosol] + D-Gluconate [extracellular space] + H+ [extracellular space]
   Genes: WP_092420391.1

8. Glucose dehydrogenase (ubiquinone-8 as acceptor) (periplasm)
   Ubiquinone-8 [cytosol] + D-Glucose [periplasm] + H2O [periplasm] → Ubiquinol-8 [cytosol] + D-Gluconate [periplasm] + H+ [periplasm]
   Genes: WP_092420391.1 or WP_092420840.1 or WP_092421344.1

9. L-Lactate dehydrogenase (ubiquinone), EC 1.1.2.3
   L-Lactate + Ubiquinone-8 → Pyruvate + Ubiquinol-8  (cytosol)
   Genes: WP_092423695.1

10. NADH dehydrogenase (ubiquinone-8 )
   H+ + NADH + Ubiquinone-8 → NAD+ + Ubiquinol-8  (cytosol)
   Genes: WP_092423198.1

11. NADPH Quinone Reductase (Ubiquinone-8)
   H+ + NADPH + Ubiquinone-8 → NADP+ + Ubiquinol-8  (cytosol)
   Genes: WP_092422352.1

12. NAD transhydrogenase, EC 1.6.1.3
   NAD+ + NADPH → NADH + NADP+  (cytosol)
   Genes: WP_092425356.1 or (WP_092419573.1 and WP_092423707.1)

13. Nitrite Reductase (NADH), EC 1.7.1.4
   5 H+ + 3 NADH + Nitrite → 2 H2O + 3 NAD+ + Ammonium  (cytosol)
   Genes: WP_092424247.1 and WP_092425288.1

14. QRr
   H+ + NADPH + Ubiquinone → NADP+ + Ubiquinol  (cytosol)
   Genes: WP_092419627.1

15. Tetrathionate Dehydrogenase Demethylmenaquinol 8 periplasm
   2-Demethylmenaquinol 8 [cytosol] + Tetrathionate [periplasm] → 2-Demethylmenaquinone 8 [cytosol] + 2 H+ [periplasm] + 2 Thiosulfate [periplasm]

16. Thiosulfate Dehydrogenase Demethylmenaquinol 8  periplasm
   2-Demethylmenaquinol 8 [cytosol] + 2 H+ [periplasm] + Thiosulfate [periplasm] → 2-Demethylmenaquinone 8 [cytosol] + 2 H+ [cytosol] + Hydrogen sulfide [periplasm] + Sulfite [periplasm]

17. NAD(P) transhydrogenase, EC 1.6.1.1
   NADH [cytosol] + NADP+ [cytosol] + 2 H+ [extracellular space] → 2 H+ [cytosol] + NAD+ [cytosol] + NADPH [cytosol]
   Genes: WP_092419573.1 and WP_092423707.1

18. NAD(P) transhydrogenase (periplasm), EC 1.6.1.1
   NADH [cytosol] + NADP+ [cytosol] + 2 H+ [periplasm] → 2 H+ [cytosol] + NAD+ [cytosol] + NADPH [cytosol]
   Genes: WP_092419573.1 and WP_092423707.1

19. Thioredoxin reductase (NADPH), EC 1.8.1.9
   H+ + NADPH + Oxidized thioredoxin → NADP+ + Reduced thioredoxin  (cytosol)
   Genes: WP_092421340.1 or WP_092421900.1 or WP_092425875.1 or WP_092427144.1 or (WP_092421340.1 and WP_092426396.1)

20. CYO1a
   2 H+ [cytosol] + 2 Ferricytochrome c [cytosol] + Ubiquinol [cytosol] → 2 H+ [extracellular space] + 2 Ferrocytochrome c C42H53FeN8O6S2 [cytosol] + Ubiquinone [cytosol]

21. CYO1b
   0.5 O2 + 2 Ferrocytochrome c C42H53FeN8O6S2 → H2O + 2 Ferricytochrome c  (cytosol)
   Genes: WP_092420383.1 and WP_092424888.1 and WP_092424890.1 and WP_092424894.1

22. Cytochrome oxidase bd (menaquinol-8: 2 protons) (periplasm)
   2 H+ [cytosol] + Menaquinol 8 [cytosol] + 0.5 O2 [cytosol] → H2O [cytosol] + Menaquinone 8 [cytosol] + 2 H+ [periplasm]
   Genes: WP_092424696.1 and WP_092424698.1

23. L-Lactate dehydrogenase (menaquinone), EC 1.1.2.3
   L-Lactate + Menaquinone 8 → Menaquinol 8 + Pyruvate  (cytosol)
   Genes: WP_092423695.1

24. NADH dehydrogenase (menaquinone-8 & 0 protons)
   H+ + Menaquinone 8 + NADH → Menaquinol 8 + NAD+  (cytosol)
   Genes: WP_092422870.1

25. NADPH Quinone Reductase (Menaquinone-8)
   H+ + Menaquinone 8 + NADPH → Menaquinol 8 + NADP+  (cytosol)
   Genes: WP_092422870.1